Riboflavin biosynthesis in Bradyrhizobium erythrophlei

Class: Cofactor biosynthesis. Proteins placed by automatic annotation (unreviewed entries).

Sub-pathway: 2-hydroxy-3-oxobutyl phosphate from D-ribulose 5-phosphate
Step 1 of 1: 3,4-dihydroxy-2-butanone-4-phosphate synthase (EC 4.1.99.12). Genes: SAMN05444170_0925 (A0A1M7T6M7)
  D-ribulose 5-phosphate = (2S)-2-hydroxy-3-oxobutyl phosphate + formate + H(+) [RHEA:18457]

Sub-pathway: 5-amino-6-(D-ribitylamino)uracil from GTP
Step 2 of 4: diaminohydroxyphosphoribosylaminopyrimidine deaminase (EC 3.5.4.26); 5-amino-6-(5-phosphoribosylamino)uracil reductase (EC 1.1.1.193). Genes: SAMN05444170_6380 (A0A1M7URR1)
  2,5-diamino-6-hydroxy-4-(5-phosphoribosylamino)-pyrimidine + H2O + H(+) = 5-amino-6-(5-phospho-D-ribosylamino)uracil + NH4(+) [RHEA:21868]
  5-amino-6-(5-phospho-D-ribitylamino)uracil + NADP(+) = 5-amino-6-(5-phospho-D-ribosylamino)uracil + NADPH + H(+) [RHEA:17845]

Sub-pathway: riboflavin from 2-hydroxy-3-oxobutyl phosphate and 5-amino-6-(D-ribitylamino)uracil
Step 1 of 2: 6,7-dimethyl-8-ribityllumazine synthase (EC 2.5.1.78). Genes: SAMN05444170_1288 (A0A1M7TBL9), ribH (SAMN05444170_6382, A0A1M7URH5)
  (2S)-2-hydroxy-3-oxobutyl phosphate + 5-amino-6-(D-ribitylamino)uracil = 6,7-dimethyl-8-(1-D-ribityl)lumazine + phosphate + 2 H2O + H(+) [RHEA:26152]

Not placed at a step:
Other members. Genes: SAMN05444170_0568 (A0A1M7T0W0)
